Pathway: RNA degradation - Deinococcus gobiensis
KEGG pathway dgo03018
Organism: Deinococcus gobiensis (Prokaryotes > Bacteria > Deinococcota > Deinococcus)
Derived from the reference map by orthology, which does not show that the pathway is active here.
Class: Genetic Information Processing > Folding, sorting and degradation

The correct processing, quality control and turnover of cellular RNA molecules are critical to many aspects in the expression of genetic information. In eukaryotes, two major pathways of mRNA decay exist and both pathways are initiated by poly(A) shortening of the mRNA. In the 5' to 3' pathway, this is followed by decapping which then permits the 5' to 3' exonucleolytic degradation of transcripts. In the 3' to 5' pathway, the exosome, a large multisubunit complex, plays a key role. The exosome exists in archaeal cells, too. In bacteria, endoribonuclease E, a key enzyme involved in RNA decay and processing, organizes a protein complex called degradosome. RNase E or R interacts with the phosphate-dependent exoribonuclease polynucleotide phosphorylase, DEAD-box helicases, and additional factors in the RNA-degrading complex.

[Genes]
* DGo_CA0003: enolase [K01689; EC 4.2.1.11]
* pnpA (DGo_CA0139): Polyribonucleotide nucleotidyltransferase [K00962; EC 2.7.7.8]
* dbpA (DGo_PA0005): ATP-dependent RNA helicase, putative [K11927; EC 5.6.2.7]
* DGo_CA0440: Ribonuclease R [K12573; EC 3.1.13.1]
* recQ1 (DGo_CA1784): DNA helicase RecQ [K03654; EC 5.6.2.4]
* recQ3 (DGo_PB0141): DNA helicase RecQ [K03654; EC 5.6.2.4]
* rho (DGo_CA1566): Transcription termination factor rho [K03628]
* DGo_CA2953: Putative hydrolase HD domain protein [K18682; EC 3.1.-.-]
* DGo_CA0099: Beta-lactamase-like protein [K12574; EC 3.1.-.-]
* pfkA (DGo_CA0828): 6-phosphofructokinase [K00850; EC 2.7.1.11]
* dnaK (DGo_CA2644): DnaK-like protein [K04043]
* groEL (DGo_CA2525): chaperonin GroEL [K04077; EC 5.6.1.7]
* ppk (DGo_CA2548): Polyphosphate kinase [K00937; EC 2.7.4.1]
* DGo_CA1049: TRNA nucleotidyltransferase/poly A polymerase family protein [K00974; EC 2.7.7.72, 3.1.3.-, 3.1.4.-]
